A KEGG organism pathway
Organism: Halorarum halophilum (Prokaryotes > Archaea > Methanobacteriota > Halorarum)
Projected from a reference pathway through KEGG orthologs, so not all of it need apply to this organism.

## Genes
rpoB (HUG10_17360): DNA-directed RNA polymerase subunit B [K03044; EC 2.7.7.6]
HUG10_17365: DNA-directed RNA polymerase subunit B'' [K03045; EC 2.7.7.6]
HUG10_17355: DNA-directed RNA polymerase subunit A' [K03041; EC 2.7.7.6]
rpoA2 (HUG10_17350): DNA-directed RNA polymerase subunit A'' [K03042; EC 2.7.7.6]
HUG10_04520: DNA-directed RNA polymerase subunit D [K03047; EC 2.7.7.6]
HUG10_02485: DNA-directed RNA polymerase subunit L [K03056; EC 2.7.7.6]
HUG10_10905: DNA-directed RNA polymerase [K03049; EC 2.7.7.6]
HUG10_03055: RNA polymerase Rpb4 family protein [K03051; EC 2.7.7.6]
HUG10_17370: DNA-directed RNA polymerase subunit H [K03053; EC 2.7.7.6]
HUG10_04490: DNA-directed RNA polymerase subunit K [K03055; EC 2.7.7.6]
HUG10_04495: DNA-directed RNA polymerase subunit N [K03058; EC 2.7.7.6]
HUG10_15000: DNA-directed RNA polymerase subunit P [K03059; EC 2.7.7.6]

The pathway described above: RNA polymerase - Halorarum halophilum
KEGG pathway halg03020
Class: Genetic Information Processing > Transcription
